Regulatory network of nutrient accumulation

Organism: Brassica napus
Source: Plant Reactome R-BNA-9626305

Inferred computationally, by protein orthology, from the curated rice pathway; names of forms and residue numbers follow that pathway's proteins.

Parent pathway: Seed development
Sub-pathways:
- Starch biosynthesis

Steps (the source gives no order; links and order are inferred where one step's product is used by another):

1. Synthesis of highly branched alpha-glucan
Equation: a 1,4-alpha-D-glucan => a 1,4-alpha-D-glucan
Compartment: plastid stroma
Catalysed by: Homologues of SBEIII, 1,4-alpha-glucan branching enzyme activity (EC 2.4.1.18)
Where:
  a 1,4-alpha-D-glucan = (1->4)-alpha-D-glucan
  Homologues of SBEIII = any of LOC106372643, GSBRNA2T00117069001, LOC106430026, GSBRNA2T00077208001, LOC106396264
Next: step 4, step 2

2. Synthesis of amylose
Equation: ADP-alpha-D-glucose + a 1,4-alpha-D-glucan => ADP + amylose
Compartment: plastid stroma
Catalysed by: Homologues of WAXY, alpha-1,4-glucan glucosyltransferase (NDP-glucose donor) activity (EC 2.4.1.242)
Where:
  ADP-alpha-D-glucose = ADP alpha-D-glucoside
  Homologues of WAXY = any of GSBRNA2T00106331001, GSBRNA2T00020677001
Next: step 3

3. Conversion of amylose to amylopectin
Equation: amylose => amylopectin
Compartment: plastid stroma

4. Synthesis of amylopectin
Equation: a 1,4-alpha-D-glucan => amylopectin
Compartment: plastid stroma
Catalysed by: DBE, isoamylase activity (EC 3.2.1.68)
Where:
  DBE = any of Homologues of ISA1, Homologues of PUL
  Homologues of ISA1 = any of LOC106396428, LOC106450816
  Homologues of PUL = any of GSBRNA2T00088640001, LOC106372541, LOC106372696

5. Conversion of Rab5a:GDP into Rab5a:GTP
Equation: Rab5a:GDP [Golgi-associated vesicle] + GTP [cytosol] => Rab5a:GTP [Golgi-associated vesicle] + GDP [cytosol]
Activators (+): GPA3-VPS9a complex [trans-Golgi network membrane]
Where:
  Rab5a:GDP = complex of Homologues of Rab5a, GDP
  Homologues of Rab5a = any of LOC106386380, LOC106377097, LOC106437750, LOC106391297, GSBRNA2T00021675001
  Rab5a:GTP = complex of Homologues of Rab5a, GTP
  GPA3-VPS9a complex = complex of Homologues of GPA3, Ghost homologue of VPS9a
  Homologues of GPA3 = any of GSBRNA2T00117072001, LOC106396195, GSBRNA2T00117075001, GSBRNA2T00117080001, GSBRNA2T00068310001
Next: step 6

6. Physical interaction of GPA3 with Rab5a via VPS9a
Equation: GPA3-VPS9a complex [trans-Golgi network membrane] + Rab5a:GTP [Golgi-associated vesicle] => GPA3-VPS9a-Rab5a:GTP [Golgi-associated vesicle]
Where:
  GPA3-VPS9a-Rab5a:GTP = complex of GPA3-VPS9a complex, Rab5a:GTP

Genes (sub-pathways included) (73): AGPS1, GSBRNA2T00002689001, GSBRNA2T00007281001, GSBRNA2T00009627001, GSBRNA2T00015811001, GSBRNA2T00016519001, GSBRNA2T00017362001, GSBRNA2T00020677001, GSBRNA2T00021675001, GSBRNA2T00029422001, GSBRNA2T00041390001, GSBRNA2T00042494001, GSBRNA2T00043725001, GSBRNA2T00057098001, GSBRNA2T00064157001, GSBRNA2T00068310001, GSBRNA2T00072702001, GSBRNA2T00075847001, GSBRNA2T00076311001, GSBRNA2T00077208001, GSBRNA2T00088640001, GSBRNA2T00089626001, GSBRNA2T00090244001, GSBRNA2T00093825001, GSBRNA2T00095359001, GSBRNA2T00097325001, GSBRNA2T00100304001, GSBRNA2T00102417001, GSBRNA2T00105335001, GSBRNA2T00106331001, GSBRNA2T00117069001, GSBRNA2T00117072001, GSBRNA2T00117075001, GSBRNA2T00117080001, GSBRNA2T00119392001, GSBRNA2T00122784001, GSBRNA2T00142241001, GSBRNA2T00145361001, GSBRNA2T00147519001, GSBRNA2T00150383001, GSBRNA2T00151381001, GSBRNA2T00153189001, GSBRNA2T00154330001, LOC106348979, LOC106349507, LOC106360862, LOC106362162, LOC106367311, LOC106367896, LOC106372541, LOC106372643, LOC106372696, LOC106377097, LOC106386380, LOC106391297, LOC106396195, LOC106396264, LOC106396428, LOC106398336, LOC106405730, LOC106414998, LOC106415281, LOC106430026, LOC106430626, LOC106431467, LOC106437750, LOC106450816, LOC111198719, LOC111212846, LOC125577143, LOC125582979, LOC125589093, LOC125608819